A KEGG organism pathway
Organism: Ralstonia syzygii subsp. celebesensis (Prokaryotes > Bacteria > Betaproteobacteria > Ralstonia)
Projected from a reference pathway through KEGG orthologs, so not all of it need apply to this organism.
Only part of this genome's gene assignments is listed here.

Reaction sequence 1:
1. Acetyl-CoA <=> Acetyl phosphate. Acetyl-CoA + Orthophosphate <=> CoA + Acetyl phosphate (R00230, EC 2.3.1.8). Catalysed by phosphate acetyltransferase: JK151_16825.
2. Acetyl phosphate <=> Acetate. ATP + Acetate <=> ADP + Acetyl phosphate (R00315, EC 2.7.2.1). Catalysed by acetate kinase: JK151_16830.

Further reactions:
  Taurine => 5-L-Glutamyl-taurine. (5-L-Glutamyl)-peptide + Taurine <=> Peptide + 5-L-Glutamyl-taurine (R01687, EC 2.3.2.2). Catalysed by gamma-glutamyltranspeptidase / glutathione hydrolase: JK151_07850, JK151_15610.

This pathway is Taurine and hypotaurine metabolism - Ralstonia syzygii subsp. celebesensis.
KEGG pathway rsg00430
Class: Metabolism > Metabolism of other amino acids

Modules complete in this genome:
  Phosphate acetyltransferase-acetate kinase pathway, acetyl-CoA => acetate (M00579)
